# Chromatin organisation > nucleosome remodeling > SWR1 chromatin remodeling complex > SWR1/NuA4-complexes shared module > recruitment factor component SWC4

Organism: Zea mays
Source: MapMan bin assignment (PLAZA 5.0)

Genes assigned to this bin (1):
- LOC100284452 (DNA methyltransferase 1-associated protein 1)

Identifier: 12.4.4.7.3
Parent bin: Chromatin organisation > nucleosome remodeling > SWR1 chromatin remodeling complex > SWR1/NuA4-complexes shared module
